N(7)-methylguanine-tRNA biosynthesis in Seonamhaeicola sediminis

Class: tRNA modification. Proteins placed by automatic annotation (unreviewed entries).

Member: tRNA (guanine(46)-N(7))-methyltransferase (EC 2.1.1.33). Genes: trmB (E1J38_002870, A0A562YFY6)
  guanosine(46) in tRNA + S-adenosyl-L-methionine = N(7)-methylguanosine(46) in tRNA + S-adenosyl-L-homocysteine [RHEA:42708]
